Organism: Secale cereale
Source: MapMan bin assignment (PLAZA 5.0)

De novo (7):
GWHGASIY022074, GWHGASIY022076, GWHGASIY022078, GWHGASIY027676, GWHGASIY034107, GWHGASIY034633, GWHGASIY035754

Salvage (2):
GWHGASIY042983, GWHGASIY030169

MapMan bin: Carbohydrate metabolism > nucleotide sugar biosynthesis > GDP-L-fucose biosynthesis
Identifier: 3.13.2
Parent bin: Carbohydrate metabolism > nucleotide sugar biosynthesis
Child terms with annotated genes: Carbohydrate metabolism > nucleotide sugar biosynthesis > GDP-L-fucose biosynthesis > de novo biosynthesis (7); Carbohydrate metabolism > nucleotide sugar biosynthesis > GDP-L-fucose biosynthesis > salvage biosynthesis (2)
